Pathway: Folate transport and metabolism - Sardina pilchardus (sardine)
KEGG pathway spil04981
Organism: Sardina pilchardus (sardine) (Eukaryotes > Animals > Fishes > other Teleostei)
The steps and any description are KEGG's general ones. This genome's genes are matched to them by orthology.
Class: Organismal Systems > Digestive system

Genes
* dhfr (134088482): dihydrofolate reductase [K00287; EC 1.5.1.3]
* zgc:153031 (134093710): dihydrofolate reductase [K00287; EC 1.5.1.3]
* mthfd1b (134067156): methylenetetrahydrofolate dehydrogenase (NADP+) / methenyltetrahydrofolate cyclohydrolase / formyltetrahydrofolate synthetase [K00288; EC 1.5.1.5, 3.5.4.9, 6.3.4.3]
* mthfd1a (134097325): methylenetetrahydrofolate dehydrogenase (NADP+) / methenyltetrahydrofolate cyclohydrolase / formyltetrahydrofolate synthetase [K00288; EC 1.5.1.5, 3.5.4.9, 6.3.4.3]
* 134088775: betaine--homocysteine S-methyltransferase 1-like [K00544; EC 2.1.1.5]
* zgc:172121 (134102138): homocysteine S-methyltransferase [K00547; EC 2.1.1.10]
* mtr (134070688): 5-methyltetrahydrofolate--homocysteine methyltransferase [K00548; EC 2.1.1.13]
* tyms (134065928): thymidylate synthase [K00560; EC 2.1.1.45]
* shmt1 (134076354): glycine hydroxymethyltransferase [K00600; EC 2.1.2.1]
* shmt2 (134092780): glycine hydroxymethyltransferase [K00600; EC 2.1.2.1]
* fpgs (134100659): folylpolyglutamate synthase [K01930; EC 6.3.2.17]
* mthfs (134095816): 5-formyltetrahydrofolate cyclo-ligase [K01934; EC 6.3.3.2]
* abcc6b.2 (134077221): ATP-binding cassette, subfamily C (CFTR/MRP), member 1 [K05665; EC 7.6.2.3]
* abcc1 (134077223): ATP-binding cassette, subfamily C (CFTR/MRP), member 1 [K05665; EC 7.6.2.3]
* abcc6a (134080064): ATP-binding cassette, subfamily C (CFTR/MRP), member 1 [K05665; EC 7.6.2.3]
* abcc2 (134063480): ATP-binding cassette, subfamily C (CFTR/MRP), member 2 [K05666]
* abcc3 (134070043): ATP-binding cassette, subfamily C (CFTR/MRP), member 3 [K05667]
* wu:fb13g09 (134068703): ATP-binding cassette, subfamily C (CFTR/MRP), member 5 [K05668]
* abcc5 (134099031): ATP-binding cassette, subfamily C (CFTR/MRP), member 5 [K05668]
* abcc4 (134070927): ATP-binding cassette, subfamily C (CFTR/MRP), member 4 [K05673]
* 134078579: ATP-binding cassette, subfamily C (CFTR/MRP), member 4 [K05673]
* 134059693: broad substrate specificity ATP-binding cassette transporter ABCG2-like [K05681]
* abcg2b (134080481): (RefSeq) broad substrate specificity ATP-binding cassette transporter ABCG2b isoform X1 [K05681]
* abcg2d (134101704): (RefSeq) broad substrate specificity ATP-binding cassette transporter ABCG2d [K05681]
* slc22a6l (134079540): MFS transporter, OCT family, solute carrier family 22 (organic anion transporter), member 6 [K08203]
* folr (134099265): folate receptor [K13649]
* slco2b1 (134072377): solute carrier organic anion transporter family, member 2B [K14352]
* slc19a1 (134071671): solute carrier family 19 (folate transporter), member 1 [K14609]
* zgc:174356 (134067617): MFS transporter, PCFT/HCP family, solute carrier family 46 (folate transporter), member 1 [K14613]
* slc46a1 (134099970): MFS transporter, PCFT/HCP family, solute carrier family 46 (folate transporter), member 1 [K14613]
* mthfr (134087195): methylenetetrahydrofolate reductase (NADPH) [K25004; EC 1.5.1.53]
